A KEGG organism pathway
Organism: Trichoplusia ni (cabbage looper) (Eukaryotes > Animals > Insects > Lepidoptera)
The steps and any description are KEGG's general ones. This genome's genes are matched to them by orthology.

[Reactions]
Thiamin monophosphate => Thiamine. Thiamin monophosphate + H2O <=> Thiamine + Orthophosphate (R02135, EC 3.1.3.1, 3.1.3.2). Catalysed by alkaline phosphatase: 113498014, 113501711, 113501927, 113503650, 113506300, 113506301; low molecular weight phosphotyrosine protein phosphatase: 113501879.
Thiamine => Thiamin diphosphate. ATP + Thiamine <=> AMP + Thiamin diphosphate (R00619, EC 2.7.6.2). Catalysed by thiamine pyrophosphokinase: 113500607.
Thiamin diphosphate => Thiamin monophosphate. Thiamin diphosphate + H2O <=> Thiamin monophosphate + Orthophosphate (R00615, EC 3.6.1.15). Catalysed by nucleoside-triphosphatase: 113492185.
Thiamin diphosphate => Thiamin triphosphate. Thiamin diphosphate + ADP <=> Thiamin triphosphate + AMP (R11319, EC 2.7.4.3). Catalysed by adenylate kinase: 113494619, 113494966, Ak2 (113496813), 113501153, 113501154.
[Enzyme]-cysteine + L-Cysteine => [Enzyme]-S-sulfanylcysteine. [Enzyme]-cysteine + L-Cysteine <=> [Enzyme]-S-sulfanylcysteine + L-Alanine (R07460, EC 2.8.1.7). Catalysed by cysteine desulfurase: Nfs1 (113493504).

[Compounds on the reference map, across all species]
NAD+; Pyridoxal phosphate; Pyruvate; Glycine; Thiamin diphosphate; L-Tyrosine; L-Cysteine; D-Glyceraldehyde 3-phosphate; Thiamine; Thiamin monophosphate; 4-Amino-5-hydroxymethyl-2-methylpyrimidine; Thiamine acetic acid; Thiamin triphosphate; Aminoimidazole ribotide; 5-(2-Hydroxyethyl)-4-methylthiazole; 4-Methyl-5-(2-phosphooxyethyl)thiazole; 4-Amino-2-methyl-5-(phosphooxymethyl)pyrimidine; 4-Amino-5-hydroxymethyl-2-methylpyrimidine diphosphate; Thiamine aldehyde; 1-Deoxy-D-xylulose 5-phosphate; Iminoglycine; Sulfur-carrier protein; [Enzyme]-cysteine; [Enzyme]-S-sulfanylcysteine; Adenylyl-[sulfur-carrier protein]; Thiocarboxy-[sulfur-carrier protein]; N-Formyl-4-amino-5-aminomethyl-2-methylpyrimidine; 2-[(2R,5Z)-2-Carboxy-4-methylthiazol-5(2H)-ylidene]ethyl phosphate; 2-(2-Carboxy-4-methylthiazol-5-yl)ethyl phosphate; 4-Amino-5-aminomethyl-2-methylpyrimidine; ADP-5-ethyl-4-methylthiazole-2-carboxylate

This pathway is Thiamine metabolism - Trichoplusia ni (cabbage looper).
KEGG pathway tnl00730
Class: Metabolism > Metabolism of cofactors and vitamins

[Related pathways]
Glycolysis / Gluconeogenesis; Purine metabolism; Glycine, serine and threonine metabolism; Cysteine and methionine metabolism; Phenylalanine, tyrosine and tryptophan biosynthesis; Vitamin B6 metabolism
